AGORA2 Corynebacterium aurimucosum ATCC 700975: Urea cycle
Organism: Corynebacterium aurimucosum ATCC 700975
6 reactions and 8 genes.

reaction | equation | compartment | EC | gene rule | PMID
N-acetylglutamate synthase | Acetyl-CoA + L-glutamate → N-acetyl-L-glutamate(2-) + Coenzyme A + proton | cytosol | 2.3.1.1 | 548476.7.1741_19_1.peg or 548476.7.1741_19_1.peg | -
Acetylornithine deacetylase, reversible | N(2)-acetyl-L-ornithine + Water ⇌ Acetate + Ornithine | cytosol | 3.5.1.14, 3.5.1.16 | 548476.7.1256_14.peg or 548476.7.1259_14.peg or 548476.7.1739_8.peg | -
ornithine carbamoyltransferase | Carbamoyl phosphate + Ornithine ⇌ L-citrulline + proton + hydrogenphosphate | cytosol | 2.1.3.3 | 548476.7.1738_21.peg | -
Ornithine Decarboxylase | proton + Ornithine → Carbon dioxide + Putrescine | cytosol | 4.1.1.17 | g.2212.peg.1334 or g.2212.peg.998 | -
N-acetyl-g-glutamyl-phosphate reductase | 2-acetamido-5-oxopentanoate + Nicotinamide adenine dinucleotide phosphate + hydrogenphosphate ⇌ N-acetyl-L-gamma-glutamyl phosphate(3-) + proton + Nicotinamide adenine dinucleotide phosphate - reduced | cytosol | 1.2.1.38 | 548476.7.1740_5.peg | -
L-Glutamate 5-Semialdehyde Dehydratase (Spontaneous) | L-Glutamate 5-semialdehyde → 1-Pyrroline-5-carboxylate + Water + proton | cytosol | - | - | -

Genes: 548476.7.1741_19_1.peg, 548476.7.1256_14.peg, 548476.7.1259_14.peg, 548476.7.1739_8.peg, 548476.7.1740_5.peg, 548476.7.1738_21.peg, g.2212.peg.1334, g.2212.peg.998